MapMan bin: Solute transport > carrier-mediated transport > CDF superfamily > CDF family > zinc cation transporter (Zn-CDF)
Species: Eucalyptus grandis
Database: MapMan bin assignment (PLAZA 5.0)
Identifier: 24.2.9.2.3
Parent bin: Solute transport > carrier-mediated transport > CDF superfamily > CDF family

Genes assigned to this bin (12):
- LOC104444133 (metal tolerance protein 1)
- LOC104432686 (metal tolerance protein B)
- LOC104445882 (metal tolerance protein C2)
- LOC104444130 (metal tolerance protein 1-like)
- Eucgr.E01084
- Eucgr.E01087
- Eucgr.D01642
- LOC104443084 (uncharacterized LOC104443084)
- Eucgr.E01089
- LOC104422265 (zinc transporter 5)
- LOC104441588 (metal tolerance protein 1)
- LOC104444138 (metal tolerance protein 1)
